# Tyrosine metabolism - Bos mutus (wild yak)
KEGG pathway bom00350
Organism: Bos mutus (wild yak) (Eukaryotes > Animals > Mammals > Artiodactyla)
Projected from a reference pathway through KEGG orthologs, so not all of it need apply to this organism.
Class: Metabolism > Amino acid metabolism

[Tyrosine degradation, tyrosine => homogentisate (module M00044, complete in this genome)]
Step 1: L-Tyrosine => 3-(4-Hydroxyphenyl)pyruvate. L-Tyrosine + 2-Oxoglutarate <=> 3-(4-Hydroxyphenyl)pyruvate + L-Glutamate (R00734, EC 2.6.1.1, 2.6.1.5). Catalysed by tyrosine aminotransferase: TAT (102267424); aspartate aminotransferase, cytoplasmic: GOT1L1 (102278649), GOT1 (102284586); aspartate aminotransferase, mitochondrial: GOT2 (102268550). Alternatively: L-Tyrosine + H2O + Oxygen <=> 3-(4-Hydroxyphenyl)pyruvate + Ammonia + Hydrogen peroxide (R00729, EC 1.4.3.2). Catalysed by L-amino-acid oxidase: IL4I1 (102265076), 102281829.
Step 2: 3-(4-Hydroxyphenyl)pyruvate => Homogentisate. 3-(4-Hydroxyphenyl)pyruvate + Oxygen <=> Homogentisate + CO2 (R02521, EC 1.13.11.27). Catalysed by 4-hydroxyphenylpyruvate dioxygenase: HPD (102273355).
Step 3: Homogentisate => 4-Maleylacetoacetate. Homogentisate + Oxygen <=> 4-Maleylacetoacetate (R02519, EC 1.13.11.5). Catalysed by homogentisate 1,2-dioxygenase: HGD (102274554).
Step 4: 4-Maleylacetoacetate <=> 4-Fumarylacetoacetate (R03181, EC 5.2.1.2). Catalysed by maleylacetoacetate isomerase: GSTZ1 (102279060).
Step 5: 4-Fumarylacetoacetate => Acetoacetate + Fumarate. Acetoacetate + Fumarate <=> 4-Fumarylacetoacetate + H2O (R01364, EC 3.7.1.2). Catalysed by fumarylacetoacetase: FAH (102278762).

[Catecholamine biosynthesis, tyrosine => dopamine => noradrenaline => adrenaline (module M00042, complete in this genome)]
Step 1: L-Tyrosine => 3,4-Dihydroxy-L-phenylalanine. L-Tyrosine + Oxygen <=> 3,4-Dihydroxy-L-phenylalanine + H2O (R00731, EC 1.14.18.1). Catalysed by tyrosinase: TYR (102272000). Alternatively: Tetrahydrobiopterin + L-Tyrosine + Oxygen <=> 3,4-Dihydroxy-L-phenylalanine + Dihydrobiopterin + H2O (R01815, EC 1.14.16.2). Catalysed by tyrosine 3-monooxygenase: TH (102274970).
Step 2: 3,4-Dihydroxy-L-phenylalanine => Dopamine. 3,4-Dihydroxy-L-phenylalanine <=> Dopamine + CO2 (R02080, EC 4.1.1.28). Catalysed by aromatic-L-amino-acid/L-tryptophan decarboxylase: DDC (102287020).
Step 3: Dopamine => L-Noradrenaline. Dopamine + 2 Ascorbate + Oxygen <=> L-Noradrenaline + 2 Monodehydroascorbate + H2O (R02535, EC 1.14.17.1). Catalysed by dopamine beta-monooxygenase: DBH (102286194).
Step 4: L-Noradrenaline => L-Adrenaline. S-Adenosyl-L-methionine + L-Noradrenaline <=> S-Adenosyl-L-homocysteine + L-Adrenaline (R02533, EC 2.1.1.28). Catalysed by phenylethanolamine N-methyltransferase: PNMT (102267416).

[Thyroid hormone biosynthesis, tyrosine => triiodothyronine/thyroxine (module M00043, complete in this genome)]
Step 1: L-Tyrosine => 3-Iodo-L-tyrosine. Hydroiodic acid + 3-Iodo-L-tyrosine <=> Iodine + L-Tyrosine (R03539, EC 1.11.1.8). Catalysed by thyroid peroxidase: TPO (102270919).
Step 2: 3-Iodo-L-tyrosine => 3,5-Diiodo-L-tyrosine. Hydroiodic acid + 3,5-Diiodo-L-tyrosine <=> 3-Iodo-L-tyrosine + Iodine (R03973, EC 1.11.1.8). Catalysed by thyroid peroxidase: TPO.
Step 3: 3,5-Diiodo-L-tyrosine => Triiodothyronine. 3-Iodo-L-tyrosine + 3,5-Diiodo-L-tyrosine + Hydrogen peroxide <=> Triiodothyronine + Dehydroalanine + 2 H2O (R03953, EC 1.11.1.8). Catalysed by thyroid peroxidase: TPO.
Step 4: From the product of step 2: 3,5-Diiodo-L-tyrosine => Thyroxine. 2 3,5-Diiodo-L-tyrosine + Hydrogen peroxide <=> Thyroxine + Dehydroalanine + 2 H2O (R03208, EC 1.11.1.8). Catalysed by thyroid peroxidase: TPO.

[Further reactions]
- 3,4-Dihydroxyphenylacetaldehyde => 3,4-Dihydroxyphenylacetate. 3,4-Dihydroxyphenylacetaldehyde + NAD+ + H2O <=> 3,4-Dihydroxyphenylacetate + NADH + H+ (R03300, EC 1.2.1.5). Catalysed by aldehyde dehydrogenase (NAD(P)+): 102267436, ALDH3A1 (102269123), 102273352.
- 3,4-Dihydroxyphenylacetate => Homovanillate. S-Adenosyl-L-methionine + 3,4-Dihydroxyphenylacetate <=> S-Adenosyl-L-homocysteine + Homovanillate (R03304, EC 2.1.1.6). Catalysed by catechol O-methyltransferase: COMT (102271180), 102277953.
- 3,4-Dihydroxyphenylacetaldehyde => 3,4-Dihydroxyphenylacetate. 3,4-Dihydroxyphenylacetaldehyde + NADP+ + H2O <=> 3,4-Dihydroxyphenylacetate + NADPH + H+ (R03302, EC 1.2.1.5). Catalysed by aldehyde dehydrogenase (NAD(P)+): 102267436, ALDH3A1, 102273352.
- L-Dopachrome <=> 5,6-Dihydroxyindole-2-carboxylate (R03673, EC 5.3.3.12). Catalysed by dopachrome tautomerase: DCT (102285590).
- 5,6-Dihydroxyindole-2-carboxylate => 5,6-Indolequinone-2-carboxylic acid. 2 5,6-Dihydroxyindole-2-carboxylate + Oxygen <=> 2 5,6-Indolequinone-2-carboxylic acid + 2 H2O (R08965, EC 1.14.18.-). Catalysed by tyrosinase-related protein 1: TYRP1 (102278123).
- 5,6-Dihydroxyindole => Indole-5,6-quinone. 2 5,6-Dihydroxyindole + Oxygen <=> 2 Indole-5,6-quinone + 2 H2O (R04884, EC 1.14.18.1). Catalysed by tyrosinase: TYR.
- L-Tyrosine => Tyramine. L-Tyrosine <=> Tyramine + CO2 (R00736, EC 4.1.1.28). Catalysed by aromatic-L-amino-acid/L-tryptophan decarboxylase: DDC.
- Tyramine => 4-Hydroxyphenylacetaldehyde. Tyramine + H2O + Oxygen <=> 4-Hydroxyphenylacetaldehyde + Ammonia + Hydrogen peroxide (R02382, EC 1.4.3.21, 1.4.3.4). Catalysed by monoamine oxidase: MAOA (102278212), MAOB (102278499); primary-amine oxidase: 102267937, AOC3 (102273246), AOC2 (102273527), 102287961.
- 4-Hydroxyphenylacetaldehyde <=> 4-Hydroxyphenylacetate. 4-Hydroxyphenylacetaldehyde + NAD+ + H2O <=> 4-Hydroxyphenylacetate + NADH + H+ (R02695, EC 1.2.1.5). Catalysed by aldehyde dehydrogenase (NAD(P)+): 102267436, ALDH3A1, 102273352.
- 3-Fumarylpyruvate => Pyruvate + Fumarate. 3-Fumarylpyruvate + H2O <=> Fumarate + Pyruvate (R01085, EC 3.7.1.5). Catalysed by acylpyruvate hydrolase: FAHD1 (102283520).
- Gentisate aldehyde => 2,5-Dihydroxybenzoate. 2,5-Dihydroxybenzoate + Hydrogen peroxide <=> Gentisate aldehyde + Oxygen + H2O (R02657, EC 1.2.3.1). Catalysed by aldehyde oxidase: AOX1 (102272565), 102281032, 102283927.
- 4-Hydroxyphenylacetaldehyde <=> 4-Hydroxyphenylacetate. 4-Hydroxyphenylacetaldehyde + NADP+ + H2O <=> 4-Hydroxyphenylacetate + NADPH + H+ (R02697, EC 1.2.1.5). Catalysed by aldehyde dehydrogenase (NAD(P)+): 102267436, ALDH3A1, 102273352.
- L-Tyrosine => Dopaquinone. 3,4-Dihydroxy-L-phenylalanine + L-Tyrosine + Oxygen <=> Dopaquinone + 3,4-Dihydroxy-L-phenylalanine + H2O (R02078, EC 1.14.18.1). Catalysed by tyrosinase: TYR.
- 3-(4-Hydroxyphenyl)pyruvate <=> 2-Hydroxy-3-(4-hydroxyphenyl)propenoate (R03342, EC 5.3.2.1). Catalysed by phenylpyruvate tautomerase: MIF (138991412).
- Dopamine => 3,4-Dihydroxyphenylacetaldehyde. Dopamine + H2O + Oxygen <=> 3,4-Dihydroxyphenylacetaldehyde + Ammonia + Hydrogen peroxide (R04300, EC 1.4.3.21, 1.4.3.4). Catalysed by monoamine oxidase: MAOA, MAOB; primary-amine oxidase: 102267937, AOC3, AOC2, 102287961.
- Dopamine => 3-Methoxytyramine. S-Adenosyl-L-methionine + Dopamine <=> S-Adenosyl-L-homocysteine + 3-Methoxytyramine (R04301, EC 2.1.1.6). Catalysed by catechol O-methyltransferase: COMT, 102277953.
- 3-Methoxytyramine => 3-Methoxy-4-hydroxyphenylacetaldehyde. 3-Methoxytyramine + H2O + Oxygen <=> 3-Methoxy-4-hydroxyphenylacetaldehyde + Hydrogen peroxide + Ammonia (R04890, EC 1.4.3.4). Catalysed by monoamine oxidase: MAOA, MAOB.
- 3-Methoxy-4-hydroxyphenylacetaldehyde => Homovanillate. 3-Methoxy-4-hydroxyphenylacetaldehyde + NAD+ + H2O <=> Homovanillate + NADH + H+ (R04888, EC 1.2.1.5). Catalysed by aldehyde dehydrogenase (NAD(P)+): 102267436, ALDH3A1, 102273352.
- 3-Methoxy-4-hydroxyphenylacetaldehyde => Homovanillate. 3-Methoxy-4-hydroxyphenylacetaldehyde + NADP+ + H2O <=> Homovanillate + NADPH + H+ (R04889, EC 1.2.1.5). Catalysed by aldehyde dehydrogenase (NAD(P)+): 102267436, ALDH3A1, 102273352.
- L-Noradrenaline => 3,4-Dihydroxymandelaldehyde. L-Noradrenaline + H2O + Oxygen <=> 3,4-Dihydroxymandelaldehyde + Ammonia + Hydrogen peroxide (R02532, EC 1.4.3.4). Catalysed by monoamine oxidase: MAOA, MAOB.
- 3,4-Dihydroxymandelaldehyde <=> 3,4-Dihydroxymandelate. 3,4-Dihydroxymandelaldehyde + NAD+ + H2O <=> 3,4-Dihydroxymandelate + NADH + H+ (R04882, EC 1.2.1.5). Catalysed by aldehyde dehydrogenase (NAD(P)+): 102267436, ALDH3A1, 102273352.
- 3,4-Dihydroxymandelate <=> 3-Methoxy-4-hydroxymandelate. S-Adenosyl-L-methionine + 3,4-Dihydroxymandelate <=> S-Adenosyl-L-homocysteine + 3-Methoxy-4-hydroxymandelate (R04887, EC 2.1.1.6). Catalysed by catechol O-methyltransferase: COMT, 102277953.
- 3,4-Dihydroxymandelaldehyde <=> 3,4-Dihydroxymandelate. 3,4-Dihydroxymandelaldehyde + NADP+ + H2O <=> 3,4-Dihydroxymandelate + NADPH + H+ (R04883, EC 1.2.1.5). Catalysed by aldehyde dehydrogenase (NAD(P)+): 102267436, ALDH3A1, 102273352.
- L-Noradrenaline => L-Normetanephrine. S-Adenosyl-L-methionine + L-Noradrenaline <=> S-Adenosyl-L-homocysteine + L-Normetanephrine (R02534, EC 2.1.1.6). Catalysed by catechol O-methyltransferase: COMT, 102277953.
- L-Normetanephrine => 3-Methoxy-4-hydroxyphenylglycolaldehyde. L-Normetanephrine + H2O + Oxygen <=> 3-Methoxy-4-hydroxyphenylglycolaldehyde + Ammonia + Hydrogen peroxide (R04893, EC 1.4.3.4). Catalysed by monoamine oxidase: MAOA, MAOB.
- 3-Methoxy-4-hydroxyphenylglycolaldehyde => 3-Methoxy-4-hydroxymandelate. 3-Methoxy-4-hydroxyphenylglycolaldehyde + NAD+ + H2O <=> 3-Methoxy-4-hydroxymandelate + NADH + H+ (R04891, EC 1.2.1.5). Catalysed by aldehyde dehydrogenase (NAD(P)+): 102267436, ALDH3A1, 102273352.
- 3-Methoxy-4-hydroxyphenylglycolaldehyde => 3-Methoxy-4-hydroxymandelate. 3-Methoxy-4-hydroxyphenylglycolaldehyde + NADP+ + H2O <=> 3-Methoxy-4-hydroxymandelate + NADPH + H+ (R04892, EC 1.2.1.5). Catalysed by aldehyde dehydrogenase (NAD(P)+): 102267436, ALDH3A1, 102273352.
- L-Adrenaline => 3,4-Dihydroxymandelaldehyde. L-Adrenaline + H2O + Oxygen <=> 3,4-Dihydroxymandelaldehyde + Methylamine + Hydrogen peroxide (R02919, EC 1.4.3.4). Catalysed by monoamine oxidase: MAOA, MAOB.
- L-Adrenaline => L-Metanephrine. S-Adenosyl-L-methionine + L-Adrenaline <=> S-Adenosyl-L-homocysteine + L-Metanephrine (R02920, EC 2.1.1.6). Catalysed by catechol O-methyltransferase: COMT, 102277953.
- L-Metanephrine => 3-Methoxy-4-hydroxyphenylglycolaldehyde. L-Metanephrine + H2O + Oxygen <=> 3-Methoxy-4-hydroxyphenylglycolaldehyde + Hydrogen peroxide + Methylamine (R04894, EC 1.4.3.4). Catalysed by monoamine oxidase: MAOA, MAOB.
- 3,4-Dihydroxyphenylethyleneglycol <=> 3,4-Dihydroxymandelaldehyde. 3,4-Dihydroxyphenylethyleneglycol + NAD+ <=> 3,4-Dihydroxymandelaldehyde + NADH + H+ (R04880, EC 1.1.1.1). Catalysed by S-(hydroxymethyl)glutathione dehydrogenase / alcohol dehydrogenase: ADH5 (102283691); alcohol dehydrogenase 1/7: ADH7 (102269619), 102284797; alcohol dehydrogenase 6: ADH6 (102284246); alcohol dehydrogenase 4: ADH4 (102283964).
- 3,4-Dihydroxyphenylethyleneglycol => 3-Methoxy-4-hydroxyphenylethyleneglycol. S-Adenosyl-L-methionine + 3,4-Dihydroxyphenylethyleneglycol <=> S-Adenosyl-L-homocysteine + 3-Methoxy-4-hydroxyphenylethyleneglycol (R04881, EC 2.1.1.6). Catalysed by catechol O-methyltransferase: COMT, 102277953.

[Modules complete in this genome]
- Thyroid hormone biosynthesis, tyrosine => triiodothyronine/thyroxine (M00043)
- Catecholamine biosynthesis, tyrosine => dopamine => noradrenaline => adrenaline (M00042)
- Tyrosine degradation, tyrosine => homogentisate (M00044)
